One subsystem of Gut microbiome atlas model msp_0563, a genome-scale metabolic model of unclassified Lachnospiraceae (metagenomic species pangenome msp_0563): 3 reactions.
The model file names no subsystems; reactions are grouped by the subsystem or pathway that their identifiers have in BiGG, VMH, KEGG or MetaCyc, so a group may be only a fragment of its pathway.

- L-Glutamate <=> D-Glutamate in the cytosol. L-Glutamate racemase (EC 5.1.1.3), no gene assigned.
- ATP + D-Glutamate + UDP-N-acetylmuramoyl-L-alanine => ADP + Phosphate + H+ + UDP-N-acetylmuramoyl-L-alanyl-D-glutamate in the cytosol. UDP-N-acetylmuramoyl-L-alanine:D-glutamate ligase(ADP-forming) (EC 6.3.2.9), no gene assigned.
- ATP + L-Alanine + UDP-MurNAc => ADP + Phosphate + H+ + UDP-N-acetylmuramoyl-L-alanine in the cytosol. UDP-N-acetylmuramate:L-alanine ligase (ADP-forming) (EC 6.3.2.8), no gene assigned.

Subsystem: D-Glutamine and D-glutamate metabolism